L-threonine biosynthesis in Maritalea mobilis

Class: Amino-acid biosynthesis. Proteins placed by automatic annotation (unreviewed entries).

Sub-pathway: L-threonine from L-aspartate
Step 1 of 5: aspartate kinase (EC 2.7.2.4). Genes: ATL17_2580 (A0A4R6VG17)
  L-aspartate + ATP = 4-phospho-L-aspartate + ADP [RHEA:23776]
Step 2 of 5: aspartate-semialdehyde dehydrogenase (EC 1.2.1.11). Genes: asd (ATL17_2752, A0A4R6VGG2)
  L-aspartate 4-semialdehyde + phosphate + NADP(+) = 4-phospho-L-aspartate + NADPH + H(+) [RHEA:24284]
Step 5 of 5: threonine synthase (EC 4.2.3.1). Genes: ATL17_1967 (A0A4R6VK97)
  O-phospho-L-homoserine + H2O = L-threonine + phosphate [RHEA:10840]

Not placed at a step:
Other members. Genes: ATL17_0158 (A0A4R6VQE4)
